[NiFe] hydrogenase maturation in Oceanipulchritudo coccoides

Class: Protein modification. Proteins placed by automatic annotation (unreviewed entries).

Member. Genes: hypF (G0Q06_11520, A0A6B2M4R9)
  C-terminal L-cysteinyl-[HypE protein] + carbamoyl phosphate + ATP + H2O = C-terminal S-carboxamide-L-cysteinyl-[HypE protein] + AMP + phosphate + diphosphate + H(+) [RHEA:55636]
